Organism: Exiguobacterium oxidotolerans. Proteins placed by automatic annotation (unreviewed entries).

Sub-pathway: GDP-L-fucose from GDP-alpha-D-mannose
Step 2 of 2: GDP-L-fucose synthase (EC 1.1.1.271). Genes: fcl (EXIGUO9Y_260076, A0A653I957)
  GDP-beta-L-fucose + NADP(+) = GDP-4-dehydro-alpha-D-rhamnose + NADPH + H(+) [RHEA:18885]

Pathway: GDP-L-fucose biosynthesis via de novo pathway (nucleotide-sugar biosynthesis) in Exiguobacterium oxidotolerans.
